Amino acid metabolism > biosynthesis > pyruvate family
Salvia bowleyana, MapMan bin assignment (PLAZA 5.0)

Identifier: 4.1.3
Parent bin: Amino acid metabolism > biosynthesis
Child terms with annotated genes: Amino acid metabolism > biosynthesis > pyruvate family > alanine (1); Amino acid metabolism > biosynthesis > pyruvate family > pyruvate-derived amino acids (12)

Amino acid metabolism > biosynthesis > pyruvate family > alanine (1):
- SalBow6G2737

Amino acid metabolism > biosynthesis > pyruvate family > pyruvate-derived amino acids (12):
- SalBow1G0783
- SalBow1G7183
- SalBow2G1480
- SalBow3G0277
- SalBow3G1186
- SalBow3G2307
- SalBow3G3468
- SalBow6G1227
- SalBow6G2448
- SalBow7G0230
- SalBow7G1960
- SalBow7G2820
